Bacterial secretion system - Tardiphaga robiniae
KEGG pathway trb03070
Organism: Tardiphaga robiniae (Prokaryotes > Bacteria > Alphaproteobacteria > Tardiphaga)
Derived from the reference map by orthology, which does not show that the pathway is active here.
Class: Environmental Information Processing > Membrane transport

Gram-negative bacteria secrete a wide range of proteins whose functions include biogenesis of organelles, such as pilli and flagella, nutrient acquisition, virulence, and efflux of drugs and other toxins. Six distinct secretion systems have been shown to mediate protein export through the inner and outer membranes of Gram-negative bacteria. These pathways are highly conserved throughout the Gram-negative bacterial species. In Gram-positive bacteria, secreted proteins are commonly translocated across the single membrane by the Sec pathway or the two-arginine (Tat) pathway.

## Genes
* HB776_04070: TolC family outer membrane protein [K12340]
* HB776_08045: TolC family outer membrane protein [K12340]
* HB776_31300: TolC family outer membrane protein [K12340]
* gspD (HB776_03735): type II secretion system secretin GspD [K02453]
* HB776_03755: type II secretion system F family protein [K02455]
* gspG (HB776_03795): type II secretion system major pseudopilin GspG [K02456]
* HB776_03760: prepilin-type N-terminal cleavage/methylation domain-containing protein [K02457]
* HB776_03765: type II secretion system protein [K02458]
* HB776_03770: hypothetical protein [K02459]
* HB776_03745: general secretion pathway protein GspK [K02460]
* HB776_03775: PilN domain-containing protein [K02461]
* HB776_03780: hypothetical protein [K02462]
* HB776_03750: type II/IV secretion system protein [K02454; EC 7.4.2.8]
* secD (HB776_07015): protein translocase subunit SecD [K03072]
* secF (HB776_07020): protein translocase subunit SecF [K03074]
* secE (HB776_11990): preprotein translocase subunit SecE [K03073]
* secG (HB776_06735): preprotein translocase subunit SecG [K03075]
* secY (HB776_11765): preprotein translocase subunit SecY [K03076]
* yajC (HB776_07010): preprotein translocase subunit YajC [K03210]
* yidC (HB776_27335): membrane protein insertase YidC [K03217]
* secA (HB776_21715): preprotein translocase subunit SecA [K03070; EC 7.4.2.8]
* ftsY (HB776_24920): signal recognition particle-docking protein FtsY [K03110]
* secB (HB776_24125): protein-export chaperone SecB [K03071]
* ffh (HB776_24960): signal recognition particle protein [K03106; EC 3.6.5.4]
* HB776_06950: twin-arginine translocase TatA/TatE family subunit [K03116]
* tatB (HB776_06955): twin-arginine translocase subunit TatB [K03117]
* tatC (HB776_06960): twin-arginine translocase subunit TatC [K03118]
